Organism: Oryza sativa Indica Group
Source: PlantRegMap (part 3 of 9)
Method: promoter scan with the factor's binding motif, no further support

Genes with the motif in their promoter, continued:
BGIOSGA008782, BGIOSGA008783, BGIOSGA008785, BGIOSGA008788, BGIOSGA008789, BGIOSGA008790, BGIOSGA008791, BGIOSGA008798, BGIOSGA008800, BGIOSGA008803, BGIOSGA008805, BGIOSGA008816, BGIOSGA008818, BGIOSGA008819, BGIOSGA008820, BGIOSGA008823, BGIOSGA008824, BGIOSGA008825, BGIOSGA008826, BGIOSGA008829, BGIOSGA008830, BGIOSGA008831, BGIOSGA008833, BGIOSGA008834, BGIOSGA008835,
BGIOSGA008836, BGIOSGA008837, BGIOSGA008838, BGIOSGA008839, BGIOSGA008841, BGIOSGA008843, BGIOSGA008844, BGIOSGA008846, BGIOSGA008847, BGIOSGA008850, BGIOSGA008851, BGIOSGA008852, BGIOSGA008853, BGIOSGA008854, BGIOSGA008855, BGIOSGA008857, BGIOSGA008861, BGIOSGA008863, BGIOSGA008869, BGIOSGA008870, BGIOSGA008871, BGIOSGA008874, BGIOSGA008875, BGIOSGA008877, BGIOSGA008879,
BGIOSGA008884, BGIOSGA008885, BGIOSGA008886, BGIOSGA008887, BGIOSGA008888, BGIOSGA008890, BGIOSGA008895, BGIOSGA008896, BGIOSGA008899, BGIOSGA008901, BGIOSGA008905, BGIOSGA008906, BGIOSGA008908, BGIOSGA008909, BGIOSGA008911, BGIOSGA008912, BGIOSGA008913, BGIOSGA008914, BGIOSGA008915, BGIOSGA008920, BGIOSGA008921, BGIOSGA008928, BGIOSGA008929, BGIOSGA008931, BGIOSGA008934,
BGIOSGA008938, BGIOSGA008940, BGIOSGA008943, BGIOSGA008944, BGIOSGA008945, BGIOSGA008951, BGIOSGA008953, BGIOSGA008954, BGIOSGA008957, BGIOSGA008958, BGIOSGA008961, BGIOSGA008963, BGIOSGA008964, BGIOSGA008965, BGIOSGA008967, BGIOSGA008974, BGIOSGA008976, BGIOSGA008980, BGIOSGA008982, BGIOSGA008984, BGIOSGA008985, BGIOSGA008987, BGIOSGA008988, BGIOSGA008989, BGIOSGA008993,
BGIOSGA008994, BGIOSGA008995, BGIOSGA008997, BGIOSGA009000, BGIOSGA009003, BGIOSGA009005, BGIOSGA009007, BGIOSGA009009, BGIOSGA009010, BGIOSGA009012, BGIOSGA009014, BGIOSGA009015, BGIOSGA009018, BGIOSGA009019, BGIOSGA009020, BGIOSGA009021, BGIOSGA009023, BGIOSGA009026, BGIOSGA009030, BGIOSGA009032, BGIOSGA009036, BGIOSGA009041, BGIOSGA009042, BGIOSGA009045, BGIOSGA009046,
BGIOSGA009047, BGIOSGA009048, BGIOSGA009051, BGIOSGA009053, BGIOSGA009054, BGIOSGA009055, BGIOSGA009056, BGIOSGA009059, BGIOSGA009061, BGIOSGA009062, BGIOSGA009066, BGIOSGA009069, BGIOSGA009075, BGIOSGA009077, BGIOSGA009078, BGIOSGA009081, BGIOSGA009083, BGIOSGA009085, BGIOSGA009087, BGIOSGA009088, BGIOSGA009089, BGIOSGA009092, BGIOSGA009093, BGIOSGA009094, BGIOSGA009095,
BGIOSGA009096, BGIOSGA009097, BGIOSGA009098, BGIOSGA009102, BGIOSGA009103, BGIOSGA009107, BGIOSGA009109, BGIOSGA009110, BGIOSGA009111, BGIOSGA009112, BGIOSGA009113, BGIOSGA009114, BGIOSGA009120, BGIOSGA009124, BGIOSGA009125, BGIOSGA009129, BGIOSGA009130, BGIOSGA009136, BGIOSGA009138, BGIOSGA009139, BGIOSGA009141, BGIOSGA009143, BGIOSGA009152, BGIOSGA009154, BGIOSGA009155,
BGIOSGA009156, BGIOSGA009161, BGIOSGA009163, BGIOSGA009165, BGIOSGA009166, BGIOSGA009168, BGIOSGA009170, BGIOSGA009171, BGIOSGA009172, BGIOSGA009175, BGIOSGA009176, BGIOSGA009180, BGIOSGA009181, BGIOSGA009183, BGIOSGA009184, BGIOSGA009185, BGIOSGA009189, BGIOSGA009193, BGIOSGA009194, BGIOSGA009195, BGIOSGA009196, BGIOSGA009197, BGIOSGA009198, BGIOSGA009199, BGIOSGA009200,
BGIOSGA009201, BGIOSGA009202, BGIOSGA009203, BGIOSGA009204, BGIOSGA009205, BGIOSGA009206, BGIOSGA009207, BGIOSGA009209, BGIOSGA009210, BGIOSGA009211, BGIOSGA009212, BGIOSGA009215, BGIOSGA009217, BGIOSGA009221, BGIOSGA009222, BGIOSGA009224, BGIOSGA009225, BGIOSGA009226, BGIOSGA009227, BGIOSGA009228, BGIOSGA009229, BGIOSGA009231, BGIOSGA009232, BGIOSGA009233, BGIOSGA009236,
BGIOSGA009237, BGIOSGA009238, BGIOSGA009240, BGIOSGA009242, BGIOSGA009244, BGIOSGA009245, BGIOSGA009252, BGIOSGA009264, BGIOSGA009265, BGIOSGA009266, BGIOSGA009267, BGIOSGA009268, BGIOSGA009273, BGIOSGA009275, BGIOSGA009276, BGIOSGA009277, BGIOSGA009278, BGIOSGA009279, BGIOSGA009281, BGIOSGA009282, BGIOSGA009284, BGIOSGA009286, BGIOSGA009288, BGIOSGA009289, BGIOSGA009292,
BGIOSGA009294, BGIOSGA009296, BGIOSGA009297, BGIOSGA009299, BGIOSGA009300, BGIOSGA009302, BGIOSGA009305, BGIOSGA009306, BGIOSGA009307, BGIOSGA009308, BGIOSGA009310, BGIOSGA009313, BGIOSGA009314, BGIOSGA009317, BGIOSGA009318, BGIOSGA009321, BGIOSGA009323, BGIOSGA009324, BGIOSGA009327, BGIOSGA009329, BGIOSGA009331, BGIOSGA009332, BGIOSGA009335, BGIOSGA009336, BGIOSGA009338,
BGIOSGA009339, BGIOSGA009340, BGIOSGA009342, BGIOSGA009343, BGIOSGA009344, BGIOSGA009347, BGIOSGA009350, BGIOSGA009351, BGIOSGA009352, BGIOSGA009362, BGIOSGA009363, BGIOSGA009364, BGIOSGA009371, BGIOSGA009373, BGIOSGA009376, BGIOSGA009377, BGIOSGA009379, BGIOSGA009380, BGIOSGA009382, BGIOSGA009383, BGIOSGA009384, BGIOSGA009387, BGIOSGA009389, BGIOSGA009394, BGIOSGA009395,
BGIOSGA009396, BGIOSGA009398, BGIOSGA009399, BGIOSGA009400, BGIOSGA009403, BGIOSGA009405, BGIOSGA009406, BGIOSGA009407, BGIOSGA009408, BGIOSGA009410, BGIOSGA009412, BGIOSGA009413, BGIOSGA009414, BGIOSGA009416, BGIOSGA009417, BGIOSGA009418, BGIOSGA009419, BGIOSGA009421, BGIOSGA009422, BGIOSGA009423, BGIOSGA009426, BGIOSGA009427, BGIOSGA009429, BGIOSGA009430, BGIOSGA009435,
BGIOSGA009437, BGIOSGA009439, BGIOSGA009440, BGIOSGA009442, BGIOSGA009443, BGIOSGA009444, BGIOSGA009445, BGIOSGA009453, BGIOSGA009454, BGIOSGA009456, BGIOSGA009457, BGIOSGA009458, BGIOSGA009460, BGIOSGA009462, BGIOSGA009465, BGIOSGA009468, BGIOSGA009470, BGIOSGA009471, BGIOSGA009476, BGIOSGA009480, BGIOSGA009484, BGIOSGA009487, BGIOSGA009488, BGIOSGA009489, BGIOSGA009493,
BGIOSGA009497, BGIOSGA009501, BGIOSGA009503, BGIOSGA009506, BGIOSGA009507, BGIOSGA009508, BGIOSGA009509, BGIOSGA009510, BGIOSGA009511, BGIOSGA009512, BGIOSGA009514, BGIOSGA009516, BGIOSGA009517, BGIOSGA009522, BGIOSGA009525, BGIOSGA009527, BGIOSGA009532, BGIOSGA009535, BGIOSGA009536, BGIOSGA009537, BGIOSGA009539, BGIOSGA009541, BGIOSGA009544, BGIOSGA009545, BGIOSGA009546,
BGIOSGA009547, BGIOSGA009548, BGIOSGA009551, BGIOSGA009553, BGIOSGA009554, BGIOSGA009555, BGIOSGA009558, BGIOSGA009559, BGIOSGA009560, BGIOSGA009561, BGIOSGA009563, BGIOSGA009564, BGIOSGA009570, BGIOSGA009571, BGIOSGA009572, BGIOSGA009575, BGIOSGA009576, BGIOSGA009577, BGIOSGA009579, BGIOSGA009580, BGIOSGA009581, BGIOSGA009583, BGIOSGA009585, BGIOSGA009587, BGIOSGA009590,
BGIOSGA009591, BGIOSGA009592, BGIOSGA009593, BGIOSGA009595, BGIOSGA009599, BGIOSGA009600, BGIOSGA009606, BGIOSGA009607, BGIOSGA009609, BGIOSGA009610, BGIOSGA009611, BGIOSGA009612, BGIOSGA009613, BGIOSGA009614, BGIOSGA009616, BGIOSGA009618, BGIOSGA009619, BGIOSGA009620, BGIOSGA009621, BGIOSGA009622, BGIOSGA009623, BGIOSGA009624, BGIOSGA009625, BGIOSGA009626, BGIOSGA009627,
BGIOSGA009628, BGIOSGA009629, BGIOSGA009631, BGIOSGA009634, BGIOSGA009636, BGIOSGA009638, BGIOSGA009639, BGIOSGA009640, BGIOSGA009642, BGIOSGA009643, BGIOSGA009645, BGIOSGA009648, BGIOSGA009649, BGIOSGA009650, BGIOSGA009652, BGIOSGA009654, BGIOSGA009655, BGIOSGA009658, BGIOSGA009660, BGIOSGA009661, BGIOSGA009662, BGIOSGA009663, BGIOSGA009665, BGIOSGA009668, BGIOSGA009670,
BGIOSGA009671, BGIOSGA009672, BGIOSGA009675, BGIOSGA009676, BGIOSGA009677, BGIOSGA009678, BGIOSGA009679, BGIOSGA009681, BGIOSGA009682, BGIOSGA009683, BGIOSGA009684, BGIOSGA009689, BGIOSGA009690, BGIOSGA009691, BGIOSGA009692, BGIOSGA009693, BGIOSGA009695, BGIOSGA009696, BGIOSGA009699, BGIOSGA009701, BGIOSGA009702, BGIOSGA009703, BGIOSGA009704, BGIOSGA009705, BGIOSGA009706,
BGIOSGA009707, BGIOSGA009710, BGIOSGA009715, BGIOSGA009717, BGIOSGA009722, BGIOSGA009724, BGIOSGA009725, BGIOSGA009727, BGIOSGA009728, BGIOSGA009730, BGIOSGA009732, BGIOSGA009733, BGIOSGA009734, BGIOSGA009736, BGIOSGA009737, BGIOSGA009738, BGIOSGA009739, BGIOSGA009740, BGIOSGA009741, BGIOSGA009748, BGIOSGA009750, BGIOSGA009753, BGIOSGA009754, BGIOSGA009755, BGIOSGA009759,
BGIOSGA009763, BGIOSGA009766, BGIOSGA009767, BGIOSGA009770, BGIOSGA009771, BGIOSGA009772, BGIOSGA009773, BGIOSGA009774, BGIOSGA009776, BGIOSGA009778, BGIOSGA009780, BGIOSGA009781, BGIOSGA009784, BGIOSGA009787, BGIOSGA009789, BGIOSGA009790, BGIOSGA009791, BGIOSGA009792, BGIOSGA009793, BGIOSGA009796, BGIOSGA009801, BGIOSGA009802, BGIOSGA009803, BGIOSGA009805, BGIOSGA009806,
BGIOSGA009807, BGIOSGA009808, BGIOSGA009809, BGIOSGA009810, BGIOSGA009813, BGIOSGA009815, BGIOSGA009817, BGIOSGA009821, BGIOSGA009822, BGIOSGA009823, BGIOSGA009824, BGIOSGA009825, BGIOSGA009826, BGIOSGA009827, BGIOSGA009828, BGIOSGA009829, BGIOSGA009831, BGIOSGA009832, BGIOSGA009834, BGIOSGA009835, BGIOSGA009837, BGIOSGA009838, BGIOSGA009840, BGIOSGA009841, BGIOSGA009842,
BGIOSGA009843, BGIOSGA009844, BGIOSGA009845, BGIOSGA009846, BGIOSGA009848, BGIOSGA009853, BGIOSGA009854, BGIOSGA009855, BGIOSGA009856, BGIOSGA009857, BGIOSGA009859, BGIOSGA009860, BGIOSGA009863, BGIOSGA009864, BGIOSGA009865, BGIOSGA009866, BGIOSGA009870, BGIOSGA009872, BGIOSGA009873, BGIOSGA009876, BGIOSGA009879, BGIOSGA009882, BGIOSGA009884, BGIOSGA009889, BGIOSGA009890,
BGIOSGA009892, BGIOSGA009894, BGIOSGA009895, BGIOSGA009897, BGIOSGA009898, BGIOSGA009900, BGIOSGA009903, BGIOSGA009905, BGIOSGA009908, BGIOSGA009909, BGIOSGA009910, BGIOSGA009911, BGIOSGA009915, BGIOSGA009918, BGIOSGA009919, BGIOSGA009920, BGIOSGA009923, BGIOSGA009924, BGIOSGA009925, BGIOSGA009928, BGIOSGA009933, BGIOSGA009935, BGIOSGA009936, BGIOSGA009939, BGIOSGA009942,
BGIOSGA009943, BGIOSGA009945, BGIOSGA009951, BGIOSGA009954, BGIOSGA009957, BGIOSGA009958, BGIOSGA009959, BGIOSGA009960, BGIOSGA009962, BGIOSGA009963, BGIOSGA009964, BGIOSGA009966, BGIOSGA009967, BGIOSGA009968, BGIOSGA009969, BGIOSGA009970, BGIOSGA009971, BGIOSGA009974, BGIOSGA009976, BGIOSGA009979, BGIOSGA009982, BGIOSGA009985, BGIOSGA009990, BGIOSGA009992, BGIOSGA009993,
BGIOSGA009994, BGIOSGA009998, BGIOSGA010000, BGIOSGA010002, BGIOSGA010008, BGIOSGA010009, BGIOSGA010010, BGIOSGA010011, BGIOSGA010012, BGIOSGA010015, BGIOSGA010018, BGIOSGA010022, BGIOSGA010025, BGIOSGA010026, BGIOSGA010028, BGIOSGA010029, BGIOSGA010031, BGIOSGA010032, BGIOSGA010033, BGIOSGA010036, BGIOSGA010040, BGIOSGA010045, BGIOSGA010046, BGIOSGA010047, BGIOSGA010048,
BGIOSGA010049, BGIOSGA010053, BGIOSGA010055, BGIOSGA010057, BGIOSGA010063, BGIOSGA010064, BGIOSGA010065, BGIOSGA010068, BGIOSGA010077, BGIOSGA010078, BGIOSGA010081, BGIOSGA010082, BGIOSGA010083, BGIOSGA010084, BGIOSGA010086, BGIOSGA010087, BGIOSGA010088, BGIOSGA010089, BGIOSGA010092, BGIOSGA010093, BGIOSGA010095, BGIOSGA010099, BGIOSGA010100, BGIOSGA010101, BGIOSGA010103,
BGIOSGA010104, BGIOSGA010105, BGIOSGA010106, BGIOSGA010107, BGIOSGA010109, BGIOSGA010110, BGIOSGA010113, BGIOSGA010114, BGIOSGA010118, BGIOSGA010119, BGIOSGA010123, BGIOSGA010124, BGIOSGA010125, BGIOSGA010127, BGIOSGA010128, BGIOSGA010134, BGIOSGA010135, BGIOSGA010136, BGIOSGA010137, BGIOSGA010139, BGIOSGA010141, BGIOSGA010142, BGIOSGA010143, BGIOSGA010144, BGIOSGA010145,
BGIOSGA010147, BGIOSGA010149, BGIOSGA010154, BGIOSGA010159, BGIOSGA010161, BGIOSGA010165, BGIOSGA010166, BGIOSGA010167, BGIOSGA010168, BGIOSGA010170, BGIOSGA010171, BGIOSGA010178, BGIOSGA010188, BGIOSGA010190, BGIOSGA010193, BGIOSGA010194, BGIOSGA010195, BGIOSGA010200, BGIOSGA010203, BGIOSGA010205, BGIOSGA010206, BGIOSGA010207, BGIOSGA010208, BGIOSGA010211, BGIOSGA010213,
BGIOSGA010214, BGIOSGA010220, BGIOSGA010223, BGIOSGA010224, BGIOSGA010225, BGIOSGA010227, BGIOSGA010229, BGIOSGA010230, BGIOSGA010233, BGIOSGA010234, BGIOSGA010236, BGIOSGA010238, BGIOSGA010240, BGIOSGA010244, BGIOSGA010245, BGIOSGA010248, BGIOSGA010249, BGIOSGA010250, BGIOSGA010251, BGIOSGA010254, BGIOSGA010255, BGIOSGA010262, BGIOSGA010264, BGIOSGA010266, BGIOSGA010269,
BGIOSGA010271, BGIOSGA010272, BGIOSGA010273, BGIOSGA010274, BGIOSGA010275, BGIOSGA010279, BGIOSGA010285, BGIOSGA010286, BGIOSGA010287, BGIOSGA010290, BGIOSGA010292, BGIOSGA010295, BGIOSGA010298, BGIOSGA010299, BGIOSGA010300, BGIOSGA010304, BGIOSGA010305, BGIOSGA010306, BGIOSGA010308, BGIOSGA010311, BGIOSGA010313, BGIOSGA010314, BGIOSGA010316, BGIOSGA010317, BGIOSGA010319,
BGIOSGA010320, BGIOSGA010322, BGIOSGA010327, BGIOSGA010328, BGIOSGA010329, BGIOSGA010333, BGIOSGA010334, BGIOSGA010340, BGIOSGA010341, BGIOSGA010342, BGIOSGA010343, BGIOSGA010345, BGIOSGA010346, BGIOSGA010347, BGIOSGA010348, BGIOSGA010350, BGIOSGA010352, BGIOSGA010353, BGIOSGA010354, BGIOSGA010355, BGIOSGA010356, BGIOSGA010361, BGIOSGA010365, BGIOSGA010371, BGIOSGA010373,
BGIOSGA010374, BGIOSGA010375, BGIOSGA010379, BGIOSGA010380, BGIOSGA010394, BGIOSGA010395, BGIOSGA010398, BGIOSGA010399, BGIOSGA010400, BGIOSGA010407, BGIOSGA010409, BGIOSGA010411, BGIOSGA010415, BGIOSGA010419, BGIOSGA010422, BGIOSGA010423, BGIOSGA010425, BGIOSGA010427, BGIOSGA010428, BGIOSGA010432, BGIOSGA010435, BGIOSGA010439, BGIOSGA010445, BGIOSGA010446, BGIOSGA010448,
BGIOSGA010449, BGIOSGA010450, BGIOSGA010453, BGIOSGA010454, BGIOSGA010455, BGIOSGA010457, BGIOSGA010458, BGIOSGA010459, BGIOSGA010460, BGIOSGA010464, BGIOSGA010465, BGIOSGA010466, BGIOSGA010467, BGIOSGA010472, BGIOSGA010474, BGIOSGA010476, BGIOSGA010479, BGIOSGA010480, BGIOSGA010482, BGIOSGA010483, BGIOSGA010485, BGIOSGA010486, BGIOSGA010489, BGIOSGA010492, BGIOSGA010494,
BGIOSGA010497, BGIOSGA010501, BGIOSGA010505, BGIOSGA010507, BGIOSGA010508, BGIOSGA010509, BGIOSGA010510, BGIOSGA010511, BGIOSGA010512, BGIOSGA010514, BGIOSGA010515, BGIOSGA010516, BGIOSGA010518, BGIOSGA010519, BGIOSGA010520, BGIOSGA010521, BGIOSGA010528, BGIOSGA010531, BGIOSGA010534, BGIOSGA010538, BGIOSGA010539, BGIOSGA010540, BGIOSGA010544, BGIOSGA010546, BGIOSGA010555,
BGIOSGA010560, BGIOSGA010563, BGIOSGA010567, BGIOSGA010568, BGIOSGA010573, BGIOSGA010575, BGIOSGA010584, BGIOSGA010585, BGIOSGA010586, BGIOSGA010590, BGIOSGA010591, BGIOSGA010596, BGIOSGA010600, BGIOSGA010602, BGIOSGA010606, BGIOSGA010611, BGIOSGA010613, BGIOSGA010614, BGIOSGA010619, BGIOSGA010625, BGIOSGA010627, BGIOSGA010629, BGIOSGA010631, BGIOSGA010632, BGIOSGA010633,
BGIOSGA010634, BGIOSGA010636, BGIOSGA010638, BGIOSGA010644, BGIOSGA010645, BGIOSGA010646, BGIOSGA010647, BGIOSGA010648, BGIOSGA010654, BGIOSGA010662, BGIOSGA010667, BGIOSGA010668, BGIOSGA010671, BGIOSGA010679, BGIOSGA010684, BGIOSGA010685, BGIOSGA010686, BGIOSGA010689, BGIOSGA010692, BGIOSGA010695, BGIOSGA010698, BGIOSGA010701, BGIOSGA010703, BGIOSGA010704, BGIOSGA010705,
BGIOSGA010706, BGIOSGA010707, BGIOSGA010709, BGIOSGA010711, BGIOSGA010713, BGIOSGA010714, BGIOSGA010715, BGIOSGA010716, BGIOSGA010723, BGIOSGA010725, BGIOSGA010726, BGIOSGA010727, BGIOSGA010730, BGIOSGA010731, BGIOSGA010732, BGIOSGA010733, BGIOSGA010734, BGIOSGA010735, BGIOSGA010736, BGIOSGA010737, BGIOSGA010738, BGIOSGA010745, BGIOSGA010747, BGIOSGA010749, BGIOSGA010751,
BGIOSGA010752, BGIOSGA010754, BGIOSGA010757, BGIOSGA010758, BGIOSGA010759, BGIOSGA010760, BGIOSGA010761, BGIOSGA010764, BGIOSGA010767, BGIOSGA010770, BGIOSGA010772, BGIOSGA010775, BGIOSGA010776, BGIOSGA010777, BGIOSGA010778, BGIOSGA010779, BGIOSGA010780, BGIOSGA010781, BGIOSGA010784, BGIOSGA010785, BGIOSGA010787, BGIOSGA010789, BGIOSGA010791, BGIOSGA010796, BGIOSGA010800,
BGIOSGA010801, BGIOSGA010804, BGIOSGA010809, BGIOSGA010810, BGIOSGA010812, BGIOSGA010813, BGIOSGA010815, BGIOSGA010816, BGIOSGA010817, BGIOSGA010818, BGIOSGA010819, BGIOSGA010824, BGIOSGA010825, BGIOSGA010826, BGIOSGA010829, BGIOSGA010833, BGIOSGA010835, BGIOSGA010837, BGIOSGA010839, BGIOSGA010841, BGIOSGA010842, BGIOSGA010844, BGIOSGA010849, BGIOSGA010854, BGIOSGA010858,
BGIOSGA010859, BGIOSGA010861, BGIOSGA010867, BGIOSGA010870, BGIOSGA010876, BGIOSGA010877, BGIOSGA010878, BGIOSGA010880, BGIOSGA010881, BGIOSGA010883, BGIOSGA010885, BGIOSGA010886, BGIOSGA010890, BGIOSGA010891, BGIOSGA010892, BGIOSGA010893, BGIOSGA010894, BGIOSGA010904, BGIOSGA010906, BGIOSGA010907, BGIOSGA010908, BGIOSGA010909, BGIOSGA010910, BGIOSGA010912, BGIOSGA010914,
BGIOSGA010916, BGIOSGA010920, BGIOSGA010921, BGIOSGA010922, BGIOSGA010924, BGIOSGA010925, BGIOSGA010926, BGIOSGA010928, BGIOSGA010929, BGIOSGA010931, BGIOSGA010934, BGIOSGA010935, BGIOSGA010938, BGIOSGA010939, BGIOSGA010940, BGIOSGA010943, BGIOSGA010945, BGIOSGA010946, BGIOSGA010947, BGIOSGA010948, BGIOSGA010949, BGIOSGA010951, BGIOSGA010952, BGIOSGA010956, BGIOSGA010961,
BGIOSGA010962, BGIOSGA010965, BGIOSGA010966, BGIOSGA010969, BGIOSGA010972, BGIOSGA010974, BGIOSGA010978, BGIOSGA010980, BGIOSGA010981, BGIOSGA010983, BGIOSGA010984, BGIOSGA010985, BGIOSGA010988, BGIOSGA010991, BGIOSGA010992, BGIOSGA010993, BGIOSGA010994, BGIOSGA010995, BGIOSGA011003, BGIOSGA011006, BGIOSGA011008, BGIOSGA011009, BGIOSGA011012, BGIOSGA011023, BGIOSGA011026,
BGIOSGA011028, BGIOSGA011031, BGIOSGA011032, BGIOSGA011034, BGIOSGA011036, BGIOSGA011039, BGIOSGA011040, BGIOSGA011048, BGIOSGA011049, BGIOSGA011050, BGIOSGA011052, BGIOSGA011053, BGIOSGA011056, BGIOSGA011059, BGIOSGA011061, BGIOSGA011063, BGIOSGA011064, BGIOSGA011065, BGIOSGA011066, BGIOSGA011070, BGIOSGA011073, BGIOSGA011075, BGIOSGA011080, BGIOSGA011081, BGIOSGA011085,
BGIOSGA011086, BGIOSGA011088, BGIOSGA011089, BGIOSGA011090, BGIOSGA011091, BGIOSGA011092, BGIOSGA011093, BGIOSGA011094, BGIOSGA011096, BGIOSGA011097, BGIOSGA011099, BGIOSGA011100, BGIOSGA011101, BGIOSGA011106, BGIOSGA011115, BGIOSGA011116, BGIOSGA011117, BGIOSGA011118, BGIOSGA011119, BGIOSGA011124, BGIOSGA011126, BGIOSGA011130, BGIOSGA011133, BGIOSGA011134, BGIOSGA011137,
BGIOSGA011138, BGIOSGA011139, BGIOSGA011140, BGIOSGA011145, BGIOSGA011146, BGIOSGA011149, BGIOSGA011151, BGIOSGA011154, BGIOSGA011161, BGIOSGA011162, BGIOSGA011163, BGIOSGA011164, BGIOSGA011166, BGIOSGA011167, BGIOSGA011168, BGIOSGA011170, BGIOSGA011171, BGIOSGA011174, BGIOSGA011175, BGIOSGA011178, BGIOSGA011180, BGIOSGA011181, BGIOSGA011182, BGIOSGA011183, BGIOSGA011186,
BGIOSGA011189, BGIOSGA011192, BGIOSGA011193, BGIOSGA011194, BGIOSGA011195, BGIOSGA011198, BGIOSGA011199, BGIOSGA011203, BGIOSGA011207, BGIOSGA011208, BGIOSGA011210, BGIOSGA011211, BGIOSGA011212, BGIOSGA011215, BGIOSGA011219, BGIOSGA011220, BGIOSGA011221, BGIOSGA011223, BGIOSGA011224, BGIOSGA011227, BGIOSGA011228, BGIOSGA011229, BGIOSGA011230, BGIOSGA011231, BGIOSGA011233,
BGIOSGA011234, BGIOSGA011235, BGIOSGA011236, BGIOSGA011239, BGIOSGA011242, BGIOSGA011244, BGIOSGA011246, BGIOSGA011247, BGIOSGA011249, BGIOSGA011251, BGIOSGA011253, BGIOSGA011256, BGIOSGA011257, BGIOSGA011258, BGIOSGA011259, BGIOSGA011262, BGIOSGA011263, BGIOSGA011264, BGIOSGA011268, BGIOSGA011270, BGIOSGA011272, BGIOSGA011273, BGIOSGA011274, BGIOSGA011278, BGIOSGA011280,
BGIOSGA011281, BGIOSGA011282, BGIOSGA011286, BGIOSGA011288, BGIOSGA011289, BGIOSGA011292, BGIOSGA011293, BGIOSGA011294, BGIOSGA011299, BGIOSGA011301, BGIOSGA011304, BGIOSGA011306, BGIOSGA011307, BGIOSGA011311, BGIOSGA011316, BGIOSGA011317, BGIOSGA011320, BGIOSGA011321, BGIOSGA011326, BGIOSGA011327, BGIOSGA011330, BGIOSGA011332, BGIOSGA011336, BGIOSGA011339, BGIOSGA011340,
BGIOSGA011341, BGIOSGA011344, BGIOSGA011345, BGIOSGA011347, BGIOSGA011348, BGIOSGA011349, BGIOSGA011354, BGIOSGA011356, BGIOSGA011357, BGIOSGA011361, BGIOSGA011365, BGIOSGA011367, BGIOSGA011371, BGIOSGA011372, BGIOSGA011374, BGIOSGA011377, BGIOSGA011380, BGIOSGA011381, BGIOSGA011383, BGIOSGA011384, BGIOSGA011385, BGIOSGA011386, BGIOSGA011388, BGIOSGA011390, BGIOSGA011391,
BGIOSGA011393, BGIOSGA011395, BGIOSGA011397, BGIOSGA011402, BGIOSGA011404, BGIOSGA011407, BGIOSGA011408, BGIOSGA011412, BGIOSGA011413, BGIOSGA011414, BGIOSGA011416, BGIOSGA011417, BGIOSGA011418, BGIOSGA011419, BGIOSGA011420, BGIOSGA011421, BGIOSGA011426, BGIOSGA011429, BGIOSGA011431, BGIOSGA011434, BGIOSGA011437, BGIOSGA011438, BGIOSGA011441, BGIOSGA011444, BGIOSGA011446,
BGIOSGA011447, BGIOSGA011448, BGIOSGA011449, BGIOSGA011456, BGIOSGA011459, BGIOSGA011460, BGIOSGA011462, BGIOSGA011463, BGIOSGA011466, BGIOSGA011470, BGIOSGA011472, BGIOSGA011473, BGIOSGA011476, BGIOSGA011477, BGIOSGA011481, BGIOSGA011488, BGIOSGA011490, BGIOSGA011492, BGIOSGA011494, BGIOSGA011495, BGIOSGA011496, BGIOSGA011497, BGIOSGA011499, BGIOSGA011500, BGIOSGA011501,
BGIOSGA011502, BGIOSGA011505, BGIOSGA011506, BGIOSGA011509, BGIOSGA011510, BGIOSGA011514, BGIOSGA011518, BGIOSGA011519, BGIOSGA011521, BGIOSGA011525, BGIOSGA011526, BGIOSGA011528, BGIOSGA011530, BGIOSGA011533, BGIOSGA011535, BGIOSGA011537, BGIOSGA011540, BGIOSGA011541, BGIOSGA011542, BGIOSGA011543, BGIOSGA011544, BGIOSGA011545, BGIOSGA011546, BGIOSGA011548, BGIOSGA011549,
BGIOSGA011556, BGIOSGA011558, BGIOSGA011561, BGIOSGA011563, BGIOSGA011566, BGIOSGA011567, BGIOSGA011569, BGIOSGA011570, BGIOSGA011573, BGIOSGA011576, BGIOSGA011577, BGIOSGA011578, BGIOSGA011579, BGIOSGA011580, BGIOSGA011581, BGIOSGA011583, BGIOSGA011584, BGIOSGA011585, BGIOSGA011588, BGIOSGA011591, BGIOSGA011593, BGIOSGA011597, BGIOSGA011598, BGIOSGA011599, BGIOSGA011600,
BGIOSGA011602, BGIOSGA011603, BGIOSGA011611, BGIOSGA011612, BGIOSGA011614, BGIOSGA011616, BGIOSGA011621, BGIOSGA011624, BGIOSGA011625, BGIOSGA011626, BGIOSGA011628, BGIOSGA011629, BGIOSGA011630, BGIOSGA011631, BGIOSGA011632, BGIOSGA011634, BGIOSGA011638, BGIOSGA011640, BGIOSGA011641, BGIOSGA011645, BGIOSGA011646, BGIOSGA011648, BGIOSGA011649, BGIOSGA011650, BGIOSGA011653,
BGIOSGA011655, BGIOSGA011656, BGIOSGA011659, BGIOSGA011662, BGIOSGA011663, BGIOSGA011665, BGIOSGA011666, BGIOSGA011670, BGIOSGA011673, BGIOSGA011679, BGIOSGA011680, BGIOSGA011682, BGIOSGA011683, BGIOSGA011686, BGIOSGA011689, BGIOSGA011690, BGIOSGA011692, BGIOSGA011695, BGIOSGA011698, BGIOSGA011699, BGIOSGA011700, BGIOSGA011701, BGIOSGA011702, BGIOSGA011703, BGIOSGA011704,
BGIOSGA011705, BGIOSGA011708, BGIOSGA011709, BGIOSGA011711, BGIOSGA011712, BGIOSGA011713, BGIOSGA011715, BGIOSGA011716, BGIOSGA011720, BGIOSGA011724, BGIOSGA011725, BGIOSGA011726, BGIOSGA011728, BGIOSGA011729, BGIOSGA011730, BGIOSGA011731, BGIOSGA011732, BGIOSGA011737, BGIOSGA011738, BGIOSGA011740, BGIOSGA011741, BGIOSGA011742, BGIOSGA011743, BGIOSGA011745, BGIOSGA011746,
BGIOSGA011750, BGIOSGA011751, BGIOSGA011755, BGIOSGA011758, BGIOSGA011759, BGIOSGA011762, BGIOSGA011764, BGIOSGA011771, BGIOSGA011773, BGIOSGA011775, BGIOSGA011776, BGIOSGA011781, BGIOSGA011784, BGIOSGA011785, BGIOSGA011786, BGIOSGA011787, BGIOSGA011790, BGIOSGA011791, BGIOSGA011792, BGIOSGA011793, BGIOSGA011795, BGIOSGA011796, BGIOSGA011798, BGIOSGA011799, BGIOSGA011800,
BGIOSGA011801, BGIOSGA011802, BGIOSGA011803, BGIOSGA011804, BGIOSGA011809, BGIOSGA011811, BGIOSGA011815, BGIOSGA011816, BGIOSGA011818, BGIOSGA011819, BGIOSGA011826, BGIOSGA011827, BGIOSGA011828, BGIOSGA011829, BGIOSGA011832, BGIOSGA011834, BGIOSGA011835, BGIOSGA011839, BGIOSGA011842, BGIOSGA011843, BGIOSGA011847, BGIOSGA011849, BGIOSGA011851, BGIOSGA011852, BGIOSGA011854,
BGIOSGA011860, BGIOSGA011861, BGIOSGA011865, BGIOSGA011867, BGIOSGA011868, BGIOSGA011871, BGIOSGA011875, BGIOSGA011876, BGIOSGA011877, BGIOSGA011879, BGIOSGA011886, BGIOSGA011887, BGIOSGA011888, BGIOSGA011889, BGIOSGA011892, BGIOSGA011894, BGIOSGA011895, BGIOSGA011896, BGIOSGA011897, BGIOSGA011898, BGIOSGA011899, BGIOSGA011901, BGIOSGA011903, BGIOSGA011908, BGIOSGA011912,
BGIOSGA011913, BGIOSGA011914, BGIOSGA011919, BGIOSGA011922, BGIOSGA011925, BGIOSGA011928, BGIOSGA011929, BGIOSGA011930, BGIOSGA011931, BGIOSGA011932, BGIOSGA011933, BGIOSGA011934, BGIOSGA011935, BGIOSGA011936, BGIOSGA011938, BGIOSGA011940, BGIOSGA011941, BGIOSGA011943, BGIOSGA011944, BGIOSGA011945, BGIOSGA011946, BGIOSGA011947, BGIOSGA011956, BGIOSGA011957, BGIOSGA011958,
BGIOSGA011960, BGIOSGA011961, BGIOSGA011962, BGIOSGA011964, BGIOSGA011965, BGIOSGA011968, BGIOSGA011969, BGIOSGA011976, BGIOSGA011978, BGIOSGA011979, BGIOSGA011980, BGIOSGA011982, BGIOSGA011983, BGIOSGA011987, BGIOSGA011989, BGIOSGA011998, BGIOSGA011999, BGIOSGA012000, BGIOSGA012002, BGIOSGA012003, BGIOSGA012004, BGIOSGA012005, BGIOSGA012007, BGIOSGA012008, BGIOSGA012009,
BGIOSGA012010, BGIOSGA012013, BGIOSGA012016, BGIOSGA012020, BGIOSGA012029, BGIOSGA012031, BGIOSGA012032, BGIOSGA012033, BGIOSGA012035, BGIOSGA012037, BGIOSGA012038, BGIOSGA012039, BGIOSGA012040, BGIOSGA012047, BGIOSGA012048, BGIOSGA012049, BGIOSGA012050, BGIOSGA012051, BGIOSGA012053, BGIOSGA012054, BGIOSGA012056, BGIOSGA012058, BGIOSGA012060, BGIOSGA012061, BGIOSGA012063,
BGIOSGA012066, BGIOSGA012067, BGIOSGA012071, BGIOSGA012074, BGIOSGA012075, BGIOSGA012077, BGIOSGA012078, BGIOSGA012080, BGIOSGA012081, BGIOSGA012083, BGIOSGA012084, BGIOSGA012085, BGIOSGA012086, BGIOSGA012089, BGIOSGA012092, BGIOSGA012093, BGIOSGA012097, BGIOSGA012098, BGIOSGA012102, BGIOSGA012103, BGIOSGA012104, BGIOSGA012111, BGIOSGA012112, BGIOSGA012113, BGIOSGA012115,
BGIOSGA012116, BGIOSGA012119, BGIOSGA012120, BGIOSGA012122, BGIOSGA012128, BGIOSGA012130, BGIOSGA012133, BGIOSGA012135, BGIOSGA012136, BGIOSGA012137, BGIOSGA012141, BGIOSGA012142, BGIOSGA012144, BGIOSGA012145, BGIOSGA012148, BGIOSGA012150, BGIOSGA012151, BGIOSGA012153, BGIOSGA012160, BGIOSGA012161, BGIOSGA012162, BGIOSGA012164, BGIOSGA012166, BGIOSGA012167, BGIOSGA012168,
BGIOSGA012171, BGIOSGA012172, BGIOSGA012174, BGIOSGA012175, BGIOSGA012176, BGIOSGA012183, BGIOSGA012189, BGIOSGA012190, BGIOSGA012194, BGIOSGA012195, BGIOSGA012196, BGIOSGA012197, BGIOSGA012198, BGIOSGA012200, BGIOSGA012203, BGIOSGA012204, BGIOSGA012205, BGIOSGA012206, BGIOSGA012208, BGIOSGA012212, BGIOSGA012214, BGIOSGA012216, BGIOSGA012222, BGIOSGA012225, BGIOSGA012230,
BGIOSGA012231, BGIOSGA012234, BGIOSGA012235, BGIOSGA012239, BGIOSGA012241, BGIOSGA012242, BGIOSGA012246, BGIOSGA012248, BGIOSGA012249, BGIOSGA012252, BGIOSGA012256, BGIOSGA012259, BGIOSGA012260, BGIOSGA012261, BGIOSGA012262, BGIOSGA012263, BGIOSGA012265, BGIOSGA012268, BGIOSGA012269, BGIOSGA012271, BGIOSGA012272, BGIOSGA012273, BGIOSGA012276, BGIOSGA012279, BGIOSGA012281,
BGIOSGA012282, BGIOSGA012283, BGIOSGA012284, BGIOSGA012286, BGIOSGA012287, BGIOSGA012288, BGIOSGA012290, BGIOSGA012292, BGIOSGA012294, BGIOSGA012300, BGIOSGA012302, BGIOSGA012303, BGIOSGA012305, BGIOSGA012306, BGIOSGA012309, BGIOSGA012310, BGIOSGA012320, BGIOSGA012322, BGIOSGA012324, BGIOSGA012325, BGIOSGA012328, BGIOSGA012329, BGIOSGA012330, BGIOSGA012331, BGIOSGA012335,
BGIOSGA012339, BGIOSGA012341, BGIOSGA012343, BGIOSGA012346, BGIOSGA012348, BGIOSGA012352, BGIOSGA012353, BGIOSGA012354, BGIOSGA012355, BGIOSGA012356, BGIOSGA012361, BGIOSGA012363, BGIOSGA012364, BGIOSGA012366, BGIOSGA012367, BGIOSGA012369, BGIOSGA012370, BGIOSGA012377, BGIOSGA012379, BGIOSGA012381, BGIOSGA012383, BGIOSGA012385, BGIOSGA012388, BGIOSGA012390, BGIOSGA012397,
BGIOSGA012399, BGIOSGA012407, BGIOSGA012408, BGIOSGA012409, BGIOSGA012410, BGIOSGA012412, BGIOSGA012413, BGIOSGA012415, BGIOSGA012416, BGIOSGA012418, BGIOSGA012419, BGIOSGA012420, BGIOSGA012421, BGIOSGA012422, BGIOSGA012425, BGIOSGA012430, BGIOSGA012431, BGIOSGA012434, BGIOSGA012435, BGIOSGA012437, BGIOSGA012438, BGIOSGA012444, BGIOSGA012445, BGIOSGA012446, BGIOSGA012447,
BGIOSGA012448, BGIOSGA012450, BGIOSGA012451, BGIOSGA012452, BGIOSGA012453, BGIOSGA012454, BGIOSGA012457, BGIOSGA012458, BGIOSGA012462, BGIOSGA012464, BGIOSGA012465, BGIOSGA012468, BGIOSGA012469, BGIOSGA012470, BGIOSGA012471, BGIOSGA012473, BGIOSGA012479, BGIOSGA012484, BGIOSGA012487, BGIOSGA012491, BGIOSGA012492, BGIOSGA012493, BGIOSGA012494, BGIOSGA012495, BGIOSGA012496,
BGIOSGA012499, BGIOSGA012503, BGIOSGA012505, BGIOSGA012508, BGIOSGA012511, BGIOSGA012512, BGIOSGA012514, BGIOSGA012524, BGIOSGA012526, BGIOSGA012527, BGIOSGA012531, BGIOSGA012532, BGIOSGA012533, BGIOSGA012537, BGIOSGA012538, BGIOSGA012540, BGIOSGA012541, BGIOSGA012544, BGIOSGA012546, BGIOSGA012548, BGIOSGA012551, BGIOSGA012555, BGIOSGA012560, BGIOSGA012562, BGIOSGA012563,
BGIOSGA012567, BGIOSGA012571, BGIOSGA012572, BGIOSGA012573, BGIOSGA012574, BGIOSGA012577, BGIOSGA012578, BGIOSGA012579, BGIOSGA012581, BGIOSGA012587, BGIOSGA012588, BGIOSGA012589, BGIOSGA012590, BGIOSGA012591, BGIOSGA012592, BGIOSGA012594, BGIOSGA012595, BGIOSGA012597, BGIOSGA012599, BGIOSGA012601, BGIOSGA012602, BGIOSGA012604, BGIOSGA012605, BGIOSGA012607, BGIOSGA012608,
BGIOSGA012609, BGIOSGA012610, BGIOSGA012612, BGIOSGA012613, BGIOSGA012614, BGIOSGA012615, BGIOSGA012618, BGIOSGA012622, BGIOSGA012625, BGIOSGA012629, BGIOSGA012630, BGIOSGA012631, BGIOSGA012632, BGIOSGA012637, BGIOSGA012638, BGIOSGA012641, BGIOSGA012642, BGIOSGA012644, BGIOSGA012645, BGIOSGA012649, BGIOSGA012651, BGIOSGA012654, BGIOSGA012655, BGIOSGA012657, BGIOSGA012658,
BGIOSGA012660, BGIOSGA012663, BGIOSGA012664, BGIOSGA012665, BGIOSGA012666, BGIOSGA012671, BGIOSGA012672, BGIOSGA012673, BGIOSGA012675, BGIOSGA012676, BGIOSGA012678, BGIOSGA012682, BGIOSGA012683, BGIOSGA012686, BGIOSGA012688, BGIOSGA012689, BGIOSGA012691, BGIOSGA012692, BGIOSGA012693, BGIOSGA012695, BGIOSGA012696, BGIOSGA012698, BGIOSGA012700, BGIOSGA012704, BGIOSGA012705,
BGIOSGA012711, BGIOSGA012712, BGIOSGA012714, BGIOSGA012716, BGIOSGA012717, BGIOSGA012718, BGIOSGA012719, BGIOSGA012720, BGIOSGA012721, BGIOSGA012722, BGIOSGA012728, BGIOSGA012730, BGIOSGA012731, BGIOSGA012734, BGIOSGA012739, BGIOSGA012741, BGIOSGA012742, BGIOSGA012743, BGIOSGA012744, BGIOSGA012745, BGIOSGA012746, BGIOSGA012747, BGIOSGA012750, BGIOSGA012751, BGIOSGA012754,
BGIOSGA012755, BGIOSGA012756, BGIOSGA012758, BGIOSGA012759, BGIOSGA012760, BGIOSGA012761, BGIOSGA012763, BGIOSGA012767, BGIOSGA012769, BGIOSGA012770, BGIOSGA012773, BGIOSGA012774, BGIOSGA012777, BGIOSGA012780, BGIOSGA012781, BGIOSGA012782, BGIOSGA012783, BGIOSGA012784, BGIOSGA012786, BGIOSGA012787, BGIOSGA012788, BGIOSGA012790, BGIOSGA012791, BGIOSGA012792, BGIOSGA012803,
BGIOSGA012805, BGIOSGA012806, BGIOSGA012807, BGIOSGA012808, BGIOSGA012811, BGIOSGA012812, BGIOSGA012815, BGIOSGA012816, BGIOSGA012819, BGIOSGA012825, BGIOSGA012826, BGIOSGA012827, BGIOSGA012829, BGIOSGA012833, BGIOSGA012834, BGIOSGA012835, BGIOSGA012836, BGIOSGA012837, BGIOSGA012838, BGIOSGA012844, BGIOSGA012846, BGIOSGA012847, BGIOSGA012848, BGIOSGA012850, BGIOSGA012851,
BGIOSGA012854, BGIOSGA012855, BGIOSGA012857, BGIOSGA012860, BGIOSGA012862, BGIOSGA012863, BGIOSGA012868, BGIOSGA012869, BGIOSGA012870, BGIOSGA012871, BGIOSGA012872, BGIOSGA012883, BGIOSGA012885, BGIOSGA012886, BGIOSGA012888, BGIOSGA012889, BGIOSGA012890, BGIOSGA012894, BGIOSGA012896, BGIOSGA012897, BGIOSGA012898, BGIOSGA012899, BGIOSGA012900, BGIOSGA012905, BGIOSGA012906

Regulon: BGIOSGA016321 targets
